Protein homeostasis > ubiquitin-proteasome system > membrane-associated protein degradation > ER-associated protein degradation (ERAD) > substrate processing
Solanum tuberosum, MapMan bin assignment (PLAZA 5.0)

Identifier: 19.2.4.2.3
Parent bin: Protein homeostasis > ubiquitin-proteasome system > membrane-associated protein degradation > ER-associated protein degradation (ERAD)
Child terms with annotated genes: Protein homeostasis > ubiquitin-proteasome system > membrane-associated protein degradation > ER-associated protein degradation (ERAD) > substrate processing > E4 multiubiquitination enzyme (UFD2) (2); Protein homeostasis > ubiquitin-proteasome system > membrane-associated protein degradation > ER-associated protein degradation (ERAD) > substrate processing > deglycosylating peptide:N-glycanase (PNG1) (1)

Protein homeostasis > ubiquitin-proteasome system > membrane-associated protein degradation > ER-associated protein degradation (ERAD) > substrate processing > E4 multiubiquitination enzyme (UFD2) (2):
LOC102593467, LOC102595360

Protein homeostasis > ubiquitin-proteasome system > membrane-associated protein degradation > ER-associated protein degradation (ERAD) > substrate processing > deglycosylating peptide:N-glycanase (PNG1) (1):
PGSC0003DMG400019450
